Organism: Algoriphagus sanaruensis M8-2, genome GCF_001593605.1 (Bacteroidota); 5 of 5 orthologous groups of one pathway present.

- GcvP1, Glycine cleavage system protein P (pyridoxal-binding), N-terminal domain (COG0403; EC 1.4.4.2): AO498_RS00830 (WP_067542386.1, 964 aa)
- GcvP2, Glycine cleavage system protein P (pyridoxal-binding), C-terminal domain (COG1003; EC 1.4.4.2): AO498_RS00830 (WP_067542386.1, 964 aa)
- GcvT, Glycine cleavage system protein T (aminomethyltransferase) (COG0404; EC 2.1.2.10): AO498_RS07765 (WP_067545592.1, 364 aa)
- GcvH, Glycine cleavage system protein H (lipoate-binding) (COG0509): AO498_RS14675 (WP_067549305.1, 125 aa)
- Lpd, Dihydrolipoyl dehydrogenase (COG1249; EC 1.8.1.4): AO498_RS05350 (WP_067544523.1, 465 aa), AO498_RS16415 (WP_067549991.1, 465 aa)

Pathway or system: Glycine cleavage.
